Propanoate metabolism - Chlamydia trachomatis A2497
KEGG pathway cty00640
Organism: Chlamydia trachomatis A2497 (Prokaryotes > Bacteria > Chlamydiota > Chlamydia)
Genes are placed on KEGG's reference pathway by orthology. The organism may not use every step.
Class: Metabolism > Carbohydrate metabolism

## Reactions
* Thiamin diphosphate + 2-Oxobutanoate => 2-(alpha-Hydroxypropyl)thiamine diphosphate. 2-Oxobutanoate + Thiamin diphosphate <=> 2-(alpha-Hydroxypropyl)thiamine diphosphate + CO2 (R10996, EC 1.2.4.4). Catalysed by 2-oxoisovalerate dehydrogenase E1 component: CTR_3381.
* 2-(alpha-Hydroxypropyl)thiamine diphosphate + Enzyme N6-(lipoyl)lysine <=> Enzyme N6-(S-propyldihydrolipoyl)lysine + Thiamin diphosphate (R10997, EC 1.2.4.4). Catalysed by 2-oxoisovalerate dehydrogenase E1 component: CTR_3381.
* Enzyme N6-(dihydrolipoyl)lysine => Enzyme N6-(lipoyl)lysine. Enzyme N6-(dihydrolipoyl)lysine + NAD+ <=> Enzyme N6-(lipoyl)lysine + NADH + H+ (R07618, EC 1.8.1.4). Catalysed by dihydrolipoyl dehydrogenase: lpdA (CTR_5601).
* Acetyl-CoA => Malonyl-CoA. ATP + Acetyl-CoA + HCO3- <=> ADP + Orthophosphate + Malonyl-CoA (R00742, EC 6.4.1.2). Catalysed by acetyl-CoA carboxylase, biotin carboxylase subunit: accC (CTR_1231); acetyl-CoA carboxylase carboxyl transferase subunit alpha: accA (CTR_2601); acetyl-CoA carboxylase carboxyl transferase subunit beta: accD (CTR_2881); acetyl-CoA carboxylase biotin carboxyl carrier protein: accB (CTR_1221).
* Succinate <=> Succinyl-CoA. ATP + Succinate + CoA <=> ADP + Orthophosphate + Succinyl-CoA (R00405, EC 6.2.1.5). Catalysed by succinyl-CoA synthetase alpha subunit: sucD (CTR_8291); succinyl-CoA synthetase beta subunit: sucC (CTR_8281).
